Organism: Homo sapiens
Evidence: text mining, prediction, high-throughput screens or automatic expansion of pathway diagrams; not curated as such by hand

Text-mined or predicted regulation:
- Transcription factors without a cited paper, each regulates transcription of [this gene product]: CEBPA, CTCF, ETS1, FOXP1, PRDM14, STAT1, TAL1 [PAZAR, DoRothEA confidence D]; LEF1 [ReMap, DoRothEA confidence D]

Target: SPINK2
Identifier: P20155
Protein name: Serine protease inhibitor Kazal-type 2